Transport, Outer Membrane Porin in Moellerella wisconsensis ATCC 35017 (part 2 of 2)
Subsystem of EMBL GEMs Moellerella wisconsensis ATCC 35017, a genome-scale metabolic model of Moellerella wisconsensis ATCC 35017. It holds 238 reactions and 6 genes.
The model file names no subsystems; reactions are grouped by the subsystem or pathway that their identifiers have in BiGG, VMH, KEGG or MetaCyc, so a group may be only a fragment of its pathway.

118. L-glutamate transport via diffusion (extracellular to periplasm)
   L-Glutamate [extracellular space] <=> L-Glutamate [periplasm]
   Genes: WP_072165962.1

119. Glyceraldehyde transport via diffusion (extracellular to periplasm)
   D-Glyceraldehyde [extracellular space] <=> D-Glyceraldehyde [periplasm]
   Genes: WP_072165962.1

120. Glycine betaine transport via diffusion (extracellular to periplasm)
   Glycine betaine [extracellular space] <=> Glycine betaine [periplasm]
   Genes: WP_072165962.1

121. Glycerol-2-phosphate transport via diffusion (extracellular to periplasm)
   Glycerol 2-phosphate [extracellular space] <=> Glycerol 2-phosphate [periplasm]
   Genes: WP_072165962.1

122. Glycerol-3-phosphate transport via diffusion (extracellular to periplasm)
   Glycerol 3-phosphate [extracellular space] <=> Glycerol 3-phosphate [periplasm]
   Genes: WP_072165962.1

123. D-glycerate transport via diffusion (extracellular to periplasm)
   (R)-Glycerate [extracellular space] <=> (R)-Glycerate [periplasm]
   Genes: WP_072165962.1

124. Glycolate transport via diffusion (extracellular to periplasm)
   Glycolate [extracellular space] <=> Glycolate [periplasm]
   Genes: WP_072165962.1

125. Glycerol transport via diffusion (extracellular to periplasm)
   Glycerol [extracellular space] <=> Glycerol [periplasm]
   Genes: WP_053908372.1 or WP_072165962.1

126. Glycine transport via diffusion (extracellular to periplasm)
   Glycine [extracellular space] <=> Glycine [periplasm]
   Genes: WP_072165962.1

127. GMP transport via diffusion (extracellular to periplasm)
   GMP [extracellular space] <=> GMP [periplasm]
   Genes: WP_072165962.1

128. Guanosine transport via diffusion (extracellular to periplasm)
   Guanosine [extracellular space] <=> Guanosine [periplasm]
   Genes: WP_072165962.1

129. Glutathione transport via diffusion (extracellular to periplasm)
   Reduced glutathione [extracellular space] <=> Reduced glutathione [periplasm]
   Genes: WP_072165962.1

130. GTP transport via diffusion (extracellular to periplasm)
   GTP [extracellular space] <=> GTP [periplasm]
   Genes: WP_072165962.1

131. Hydrogen peroxide transport via diffusion (external)
   Hydrogen peroxide [extracellular space] <=> Hydrogen peroxide [periplasm]
   Genes: WP_072165962.1

132. H2O transport via diffusion (extracellular to periplasm)
   H2O [extracellular space] <=> H2O [periplasm]
   Genes: ompA [WP_047255457_1] or WP_053908372.1 or WP_072165962.1 (can also be spontaneous)

133. H2s transport via diffusion (extracellular to periplasm)
   Hydrogen sulfide [extracellular space] <=> Hydrogen sulfide [periplasm]
   Genes: WP_072165962.1

134. Hydrogen transport via diffusion (extracellular to periplasm)
   H2 [extracellular space] <=> H2 [periplasm]
   Genes: WP_053908372.1 or WP_072165962.1

135. 3-hydroxycinnamic acid transport via diffusion (extracellular to periplasm)
   3-hydroxycinnamic acid [extracellular space] <=> 3-hydroxycinnamic acid [periplasm]
   Genes: WP_072165962.1

136. Mercury (Hg+2) transport via diffusion (extracellular to periplasm)
   Hg2+ [extracellular space] <=> Hg2+ [periplasm]
   Genes: WP_072165962.1

137. L-histidine transport via diffusion (extracellular to periplasm)
   L-Histidine [extracellular space] <=> L-Histidine [periplasm]
   Genes: WP_072165962.1

138. L-homoserine transport via diffusion (extracellular to periplasm)
   L-Homoserine [extracellular space] <=> L-Homoserine [periplasm]
   Genes: WP_072165962.1

139. Proton transport via diffusion (extracellular to periplasm)
   H+ [extracellular space] <=> H+ [periplasm]
   Genes: WP_053908372.1 or WP_072165962.1

140. Hexanoate transport via diffusion (extracellular to periplasm)
   Hexanoate (n-C6:0) [extracellular space] <=> Hexanoate (n-C6:0) [periplasm]
   Genes: WP_072165962.1

141. Hypoxanthine transport via diffusion (extracellular to periplasm)
   Hypoxanthine [extracellular space] <=> Hypoxanthine [periplasm]
   Genes: WP_053908372.1 or WP_072165962.1

142. Citrate transport via diffusion extracellular to periplasm
   Isocitrate [extracellular space] <=> Isocitrate [periplasm]
   Genes: WP_072165962.1

143. L-isoleucine transport via diffusion (extracellular to periplasm)
   L-Isoleucine [extracellular space] <=> L-Isoleucine [periplasm]
   Genes: WP_053908372.1 or WP_072165962.1

144. IMP transport via diffusion (extracellular to periplasm)
   IMP [extracellular space] <=> IMP [periplasm]
   Genes: WP_072165962.1

145. Indole transport via diffusion (extracellular to periplasm)
   Indole [extracellular space] <=> Indole [periplasm]
   Genes: WP_072165962.1

146. Inositol transport via diffusion (extracellular to periplasm)
   Myo-Inositol [extracellular space] <=> Myo-Inositol [periplasm]
   Genes: WP_072165962.1

147. Potassium transport via diffusion (extracellular to periplasm)
   Potassium [extracellular space] <=> Potassium [periplasm]
   Genes: WP_053908372.1 or WP_072165962.1

148. L-alanyl-D-glutamate transport via diffusion (extracellular to periplasm)
   L-alanine-D-glutamate [extracellular space] <=> L-alanine-D-glutamate [periplasm]
   Genes: WP_072165962.1

149. L-alanyl-L-glutamate transport via diffusion (extracellular to periplasm)
   L-alanine-L-glutamate [extracellular space] <=> L-alanine-L-glutamate [periplasm]
   Genes: WP_072165962.1

150. Lactose transport via diffusion (extracellular to periplasm)
   Lactose [extracellular space] <=> Lactose [periplasm]
   Genes: WP_072165962.1

151. L-leucine transport via diffusion (extracellular to periplasm)
   L-Leucine [extracellular space] <=> L-Leucine [periplasm]
   Genes: WP_053908372.1 or WP_072165962.1

152. Lipoate transport via diffusion (extracellular to periplasm)
   Lipoate [extracellular space] <=> Lipoate [periplasm]
   Genes: WP_072165962.1

153. L-lactate transport via diffusion (extracellular to periplasm)
   L-Lactate [extracellular space] <=> L-Lactate [periplasm]
   Genes: WP_072165962.1

154. L-lysine transport via diffusion (extracellular to periplasm)
   L-Lysine [extracellular space] <=> L-Lysine [periplasm]
   Genes: WP_053908372.1 or WP_072165962.1

155. Malate transport via diffusion (extracellular to periplasm)
   L-Malate [extracellular space] <=> L-Malate [periplasm]
   Genes: WP_072165962.1

156. 2-O-alpha-mannosyl-D-glycerate transport via diffusion (extracellular to periplasm)
   2(alpha-D-Mannosyl)-D-glycerate [extracellular space] <=> 2(alpha-D-Mannosyl)-D-glycerate [periplasm]
   Genes: WP_072165962.1

157. D-mannose transport via diffusion (extracellular to periplasm)
   D-Mannose [extracellular space] <=> D-Mannose [periplasm]
   Genes: WP_072165962.1

158. Melibiose transport via diffusion (extracellular to periplasm)
   Melibiose [extracellular space] <=> Melibiose [periplasm]
   Genes: WP_072165962.1

159. Methanol transport via diffusion (extracellular to periplasm)
   Methanol [extracellular space] <=> Methanol [periplasm]
   Genes: WP_053908372.1 or WP_072165962.1

160. L-methionine S-oxide diffusion (extracellular)
   L-Methionine Sulfoxide [extracellular space] <=> L-Methionine Sulfoxide [periplasm]
   Genes: WP_072165962.1

161. L-methionine R-oxide diffusion (extracellular)
   L-methionine-R-sulfoxide [extracellular space] <=> L-methionine-R-sulfoxide [periplasm]
   Genes: WP_072165962.1

162. L-methionine transport via diffusion (extracellular to periplasm)
   L-Methionine [extracellular space] <=> L-Methionine [periplasm]
   Genes: WP_072165962.1

163. Magnesium (Mg+2) transport via diffusion (extracellular to periplasm)
   Magnesium [extracellular space] <=> Magnesium [periplasm]
   Genes: WP_053908372.1 or WP_072165962.1

164. Minocycline transport via diffusion (extracellular to periplasm)
   Minocycline [extracellular space] <=> Minocycline [periplasm]
   Genes: WP_072165962.1

165. Manganese (Mn+2) transport via diffusion (extracellular to periplasm)
   Mn2+ [extracellular space] <=> Mn2+ [periplasm]
   Genes: WP_053908372.1 or WP_072165962.1

166. Molybdate transport via diffusion (extracellular to periplasm)
   Molybdate [extracellular space] <=> Molybdate [periplasm]
   Genes: WP_053908372.1 or WP_072165962.1

167. Nitrious oxide transport via diffusion (extracellular to periplasm)
   Nitrous oxide [extracellular space] <=> Nitrous oxide [periplasm]
   Genes: WP_072165962.1

168. Nicotinic acid transport via diffusion (extracellular to periplasm)
   Nicotinate [extracellular space] <=> Nicotinate [periplasm]
   Genes: WP_072165962.1

169. Sodium transport via diffusion (extracellular to periplasm)
   Sodium [extracellular space] <=> Sodium [periplasm]
   Genes: WP_053908372.1 or WP_072165962.1

170. Ammonia transport via diffusion (extracellular to periplasm)
   Ammonium [extracellular space] <=> Ammonium [periplasm]
   Genes: WP_053908372.1 or WP_072165962.1 (can also be spontaneous)

171. Nickel transport via diffusion (extracellular to periplasm)
   Nickel [extracellular space] <=> Nickel [periplasm]
   Genes: WP_053908372.1 or WP_072165962.1

172. NMN transport via diffusion (extracellular to periplasm)
   NMN [extracellular space] <=> NMN [periplasm]
   Genes: WP_072165962.1

173. Nitrite transport via diffusion (extracellular to periplasm)
   Nitrite [extracellular space] <=> Nitrite [periplasm]
   Genes: WP_053908372.1 or WP_072165962.1

174. Nitrate transport via diffusion (extracellular to periplasm)
   Nitrate [extracellular space] <=> Nitrate [periplasm]
   Genes: WP_053908372.1 or WP_072165962.1

175. Nitric oxide transport via diffusion (extracellular to periplasm)
   Nitric oxide [extracellular space] <=> Nitric oxide [periplasm]
   Genes: WP_072165962.1

176. Oxygen transport via diffusion (extracellular to periplasm)
   O2 [extracellular space] <=> O2 [periplasm]
   Genes: WP_072165962.1

177. Oxaloacetate transport via diffusion extracellular to periplasm, EC 5.3.2.2
   Oxaloacetate [extracellular space] <=> Oxaloacetate [periplasm]
   Genes: WP_072165962.1

178. Octanoate transport via diffusion (extracellular to periplasm)
   Octanoate (n-C8:0) [extracellular space] <=> Octanoate (n-C8:0) [periplasm]
   Genes: WP_072165962.1

179. Ornithine transport via diffusion (extracellular to periplasm)
   Ornithine [extracellular space] <=> Ornithine [periplasm]
   Genes: WP_072165962.1

180. Phenethylacetaldehyde transport via diffusion (extracellular to periplasm)
   Phenylacetaldehyde [extracellular space] <=> Phenylacetaldehyde [periplasm]
   Genes: WP_072165962.1

181. L-phenylalanine transport via diffusion (extracellular to periplasm)
   L-Phenylalanine [extracellular space] <=> L-Phenylalanine [periplasm]
   Genes: WP_072165962.1

182. Phosphate transport via diffusion (extracellular to periplasm)
   Phosphate [extracellular space] <=> Phosphate [periplasm]
   Genes: WP_053908372.1 or WP_072165962.1

183. Pantothenate transport via diffusion (extracellular to periplasm)
   (R)-Pantothenate [extracellular space] <=> (R)-Pantothenate [periplasm]
   Genes: WP_072165962.1

184. Propanal transport via diffusion (extracellular to periplasm)
   Propanal [extracellular space] <=> Propanal [periplasm]
   Genes: WP_072165962.1

185. Propionate transport via diffusion
   Propionate (n-C3:0) [extracellular space] <=> Propionate (n-C3:0) [periplasm]
   Genes: WP_053908372.1 or WP_072165962.1

186. 3-phenylpropionate transport via diffusion (extracellular to periplasm)
   Phenylpropanoate [extracellular space] <=> Phenylpropanoate [periplasm]
   Genes: WP_072165962.1

187. Phosphonate transport via diffusion (extracellular to periplasm)
   Phosphonate [extracellular space] <=> Phosphonate [periplasm]
   Genes: WP_072165962.1

188. L-Prolinylglycine transport via diffusion (extracellular to periplasm)
   L-Prolinylglycine [extracellular space] <=> L-Prolinylglycine [periplasm]
   Genes: WP_072165962.1

189. L-proline transport via diffusion (extracellular to periplasm)
   L-Proline [extracellular space] <=> L-Proline [periplasm]
   Genes: WP_072165962.1

190. Phospho-L-serine transport via diffusion (extracellular to periplasm)
   O-Phospho-L-serine [extracellular space] <=> O-Phospho-L-serine [periplasm]
   Genes: WP_072165962.1

191. Putrescine transport via diffusion (extracellular to periplasm)
   Putrescine [extracellular space] <=> Putrescine [periplasm]
   Genes: WP_072165962.1

192. Pyridoxamine transport via diffusion (extracellular)
   Pyridoxamine [extracellular space] <=> Pyridoxamine [periplasm]
   Genes: WP_072165962.1

193. Pyruvate transport via diffusion (extracellular to periplasm)
   Pyruvate [extracellular space] <=> Pyruvate [periplasm]
   Genes: WP_053908372.1 or WP_072165962.1

194. Quinate transport via diffusion (extracellular to periplasm)
   Quinate [extracellular space] <=> Quinate [periplasm]
   Genes: WP_072165962.1

195. Ribose 5-phosphate transport via diffusion (extracellular to periplasm)
   Alpha-D-Ribose 5-phosphate [extracellular space] <=> Alpha-D-Ribose 5-phosphate [periplasm]
   Genes: WP_072165962.1

196. Raffinose transport transport via diffusion extracellular to periplasm
   Raffinose [extracellular space] <=> Raffinose [periplasm]
   Genes: WP_053908310.1 or WP_072165962.1

197. Ribose transport via diffusion (extracellular to periplasm)
   D-Ribose [extracellular space] <=> D-Ribose [periplasm]
   Genes: WP_072165962.1

198. Salicin transport transport via diffusion extracellular to periplasm
   Salicin [extracellular space] <=> Salicin [periplasm]
   Genes: WP_053908310.1 or WP_072165962.1

199. L-serine transport via diffusion (extracellular to periplasm)
   L-Serine [extracellular space] <=> L-Serine [periplasm]
   Genes: WP_072165962.1

200. Shikimate transport via diffusion (extracellular to periplasm)
   Shikimate [extracellular space] <=> Shikimate [periplasm]
   Genes: WP_072165962.1

201. Sulfite transport via diffusion (extracellular to periplasm)
   Sulfite [extracellular space] <=> Sulfite [periplasm]
   Genes: WP_053908372.1 or WP_072165962.1

202. Sulfate transport via diffusion (extracellular to periplasm)
   Sulfate [extracellular space] <=> Sulfate [periplasm]
   Genes: WP_053908372.1 or WP_072165962.1

203. Spermidine transport via diffusion (extracellular to periplasm)
   Spermidine [extracellular space] <=> Spermidine [periplasm]
   Genes: WP_072165962.1

204. Succinate transport via diffusion (extracellular to periplasm)
   Succinate [extracellular space] <=> Succinate [periplasm]
   Genes: WP_072165962.1

205. Sucrose transport transport via diffusion (extracellular to periplasm)
   Sucrose [extracellular space] <=> Sucrose [periplasm]
   Genes: WP_072165962.1

206. Sucrose transport via permease
   Sucrose [periplasm] => Sucrose [cytosol]
   Genes: WP_053908144.1 or WP_072165937.1

207. D-tartrate transport via diffusion (extracellular to periplasm)
   D-tartrate [extracellular space] <=> D-tartrate [periplasm]
   Genes: WP_072165962.1

208. Taurine transport via diffusion (extracellular to periplasm)
   Taurine [extracellular space] <=> Taurine [periplasm]
   Genes: WP_053908372.1 or WP_072165962.1

209. Thiocyanate transport via diffusion (extracellular to periplasm)
   Thiocyanate [extracellular space] <=> Thiocyanate [periplasm]
   Genes: WP_072165962.1

210. Tetrathionate transport via diffusion extracellular to periplasm
   Tetrathionate [extracellular space] <=> Tetrathionate [periplasm]
   Genes: WP_072165962.1

211. Thymidine transport via diffusion (extracellular to periplasm)
   Thymidine [extracellular space] <=> Thymidine [periplasm]
   Genes: WP_072165962.1

212. Thiamine transport via diffusion (extracellular to periplasm)
   Thiamin [extracellular space] <=> Thiamin [periplasm]
   Genes: WP_072165962.1

213. Phospho-L-threonine transport via diffusion (extracellular to periplasm)
   L-Threonine O-3-phosphate [extracellular space] <=> L-Threonine O-3-phosphate [periplasm]
   Genes: WP_072165962.1

214. L-threonine transport via diffusion (extracellular to periplasm)
   L-Threonine [extracellular space] <=> L-Threonine [periplasm]
   Genes: WP_072165962.1

215. Thymine transport via diffusion (extracellular to periplasm)
   Thymine [extracellular space] <=> Thymine [periplasm]
   Genes: WP_072165962.1

216. Trimethylamine N-oxide transport via diffusion (extracellular to periplasm)
   Trimethylamine N-oxide [extracellular space] <=> Trimethylamine N-oxide [periplasm]
   Genes: WP_072165962.1

217. Trimethylamine transport via diffusion (extracellular to periplasm)
   Trimethylamine [extracellular space] <=> Trimethylamine [periplasm]
   Genes: WP_072165962.1

218. Trehalose transport via diffusion (extracellular to periplasm)
   Trehalose [extracellular space] <=> Trehalose [periplasm]
   Genes: WP_072165962.1

219. L-tryptophan transport via diffusion (extracellular to periplasm)
   L-Tryptophan [extracellular space] <=> L-Tryptophan [periplasm]
   Genes: WP_072165962.1

220. Thiosulfate transport via diffusion (extracellular to periplasm)
   Thiosulfate [extracellular space] <=> Thiosulfate [periplasm]
   Genes: WP_053908372.1 or WP_072165962.1

221. Tetracycline transport via diffusion (extracellular to periplasm)
   Tetracycline [extracellular space] <=> Tetracycline [periplasm]
   Genes: WP_072165962.1

222. Tyramine transport via diffusion (extracellular to periplasm)
   Tyramine [extracellular space] <=> Tyramine [periplasm]
   Genes: WP_072165962.1

223. Phopho-L-tyrosine transport via diffusion (extracellular to periplasm)
   Phosphotyrosine [extracellular space] <=> Phosphotyrosine [periplasm]
   Genes: WP_072165962.1

224. L-tyrosine transport via diffusion (extracellular to periplasm)
   L-Tyrosine [extracellular space] <=> L-Tyrosine [periplasm]
   Genes: WP_072165962.1

225. UDP-N-acetyl-D-glucosamine transport via diffusion (extracellular to periplasm)
   UDP-N-acetyl-D-glucosamine [extracellular space] <=> UDP-N-acetyl-D-glucosamine [periplasm]
   Genes: WP_072165962.1

226. UDP-N-acetyl-D-galactosamine transport via diffusion (extracellular to periplasm)
   UDP-N-acetyl-D-galactosamine [extracellular space] <=> UDP-N-acetyl-D-galactosamine [periplasm]
   Genes: WP_072165962.1

227. UDPgalactose transport via diffusion (extracellular to periplasm)
   UDPgalactose [extracellular space] <=> UDPgalactose [periplasm]
   Genes: WP_072165962.1

228. UDP-D-glucuronate transport via diffusion (extracellular to periplasm)
   UDP-D-glucuronate [extracellular space] <=> UDP-D-glucuronate [periplasm]
   Genes: WP_072165962.1

229. UDPglucose transport via diffusion (extracellular to periplasm)
   UDPglucose [extracellular space] <=> UDPglucose [periplasm]
   Genes: WP_072165962.1

230. UMP transport via diffusion (extracellular to periplasm)
   UMP [extracellular space] <=> UMP [periplasm]
   Genes: WP_072165962.1

231. Uracil transport via diffusion (extracellular to periplasm)
   Uracil [extracellular space] <=> Uracil [periplasm]
   Genes: WP_072165962.1

232. Urea transport via diffusion (extracellular to periplasm)
   Urea [extracellular space] <=> Urea [periplasm]
   Genes: WP_072165962.1

233. L-valine transport via diffusion (extracellular to periplasm)
   L-Valine [extracellular space] <=> L-Valine [periplasm]
   Genes: WP_053908372.1 or WP_072165962.1

234. Xanthine transport via diffusion (extracellular to periplasm)
   Xanthine [extracellular space] <=> Xanthine [periplasm]
   Genes: WP_072165962.1

235. XMP transport via diffusion (extracellular to periplasm)
   Xanthosine 5'-phosphate [extracellular space] <=> Xanthosine 5'-phosphate [periplasm]
   Genes: WP_072165962.1

236. Xanthosine transport via diffusion (extracellular to periplasm)
   Xanthosine [extracellular space] <=> Xanthosine [periplasm]
   Genes: WP_072165962.1

237. D-xylose transport via diffusion (extracellular to periplasm)
   D-Xylose [extracellular space] <=> D-Xylose [periplasm]
   Genes: WP_072165962.1

238. Zinc (Zn+2) transport via diffusion (extracellular to periplasm)
   Zinc [extracellular space] <=> Zinc [periplasm]
   Genes: WP_053908372.1 or WP_072165962.1